A KEGG organism pathway
Organism: Halarchaeum sp. CBA1220 (Prokaryotes > Archaea > Methanobacteriota > Halarchaeum)
Projected from a reference pathway through KEGG orthologs, so not all of it need apply to this organism.

[Genes]
EFA46_002545: peptide chain release factor aRF-1 [K03265]
EFA46_004835: single-stranded DNA-binding protein [K03265]
EFA46_000195: mRNA surveillance protein pelota [K06965]

The pathway described above: mRNA surveillance pathway - Halarchaeum sp. CBA1220
KEGG pathway halr03015
Class: Genetic Information Processing > Translation
